Organism: Triticum aestivum
Source: PlantRegMap

Genes with the motif in their promoter (527):
EPlTAEG00000000426, EPlTAEG00000000895, EPlTAEG00000001302, EPlTAEG00000001529, EPlTAEG00000001763, EPlTAEG00000002093, EPlTAEG00000002401, EPlTAEG00000002623, EPlTAEG00000002653, EPlTAEG00000003052, EPlTAEG00000003409, EPlTAEG00000003902, EPlTAEG00000003958, EPlTAEG00000004141, EPlTAEG00000004378, EPlTAEG00000004546, EPlTAEG00000004587, EPlTAEG00000004646, EPlTAEG00000004868, EPlTAEG00000005006, EPlTAEG00000005328, EPlTAEG00000005665, EPlTAEG00000006075, EPlTAEG00000006094, EPlTAEG00000006275,
EPlTAEG00000006585, EPlTAEG00000006598, EPlTAEG00000006620, EPlTAEG00000006855, EPlTAEG00000007485, EPlTAEG00000007843, EPlTAEG00000007874, EPlTAEG00000008087, EPlTAEG00000008249, EPlTAEG00000008307, EPlTAEG00000008325, EPlTAEG00000008385, EPlTAEG00000008509, EPlTAEG00000008673, EPlTAEG00000008945, EPlTAEG00000009182, EPlTAEG00000009215, EPlTAEG00000009293, EPlTAEG00000009475, TRAES3BF003200010CFD_g, TRAES3BF007300570CFD_g, TRAES3BF010400360CFD_g, TRAES3BF011100030CFD_g, TRAES3BF013000030CFD_g, TRAES3BF022700030CFD_g,
TRAES3BF023700020CFD_TG, TRAES3BF023900060CFD_g, TRAES3BF024700060CFD_g, TRAES3BF024700240CFD_g, TRAES3BF029300010CFD_g, TRAES3BF030900020CFD_g, TRAES3BF033900050CFD_g, TRAES3BF044000160CFD_g, TRAES3BF044200130CFD_g, TRAES3BF045100010CFD_g, TRAES3BF045500070CFD_g, TRAES3BF045500140CFD_g, TRAES3BF045700020CFD_g, TRAES3BF051600070CFD_g, TRAES3BF052800020CFD_g, TRAES3BF058400040CFD_g, TRAES3BF064800020CFD_g, TRAES3BF066000030CFD_g, TRAES3BF068500090CFD_g, TRAES3BF070900030CFD_g, TRAES3BF075600030CFD_g, TRAES3BF077300030CFD_g, TRAES3BF078400060CFD_g, TRAES3BF080100100CFD_g, TRAES3BF082000050CFD_g,
TRAES3BF082600050CFD_TG, TRAES3BF089500060CFD_g, TRAES3BF091400050CFD_g, TRAES3BF091600020CFD_g, TRAES3BF091900030CFD_g, TRAES3BF092000140CFD_g, TRAES3BF099600180CFD_g, TRAES3BF109900040CFD_g, TRAES3BF111600050CFD_g, TRAES3BF111600060CFD_g, TRAES3BF111600110CFD_g, TRAES3BF111600120CFD_g, TRAES3BF111600150CFD_g, TRAES3BF115600220CFD_g, TRAES3BF116700010CFD_NCG, TRAES3BF129300010CFD_g, TRAES3BF136700080CFD_g, TRAES3BF142900010CFD_g, TRAES3BF168400110CFD_g, TRAES3BF267400010CFD_g, TRAES3BF272900010CFD_g, TRAES3BF276100010CFD_g, Traes_1AL_058A93450, Traes_1AL_31EE3550E, Traes_1AL_37C02C156,
Traes_1AL_4D9D319D3, Traes_1AL_A0B81FF76, Traes_1AL_A16202A31, Traes_1AL_BC9FE23A9, Traes_1AL_BF744E9B1, Traes_1AL_DA0EE1337, Traes_1AL_FA71ABE56, Traes_1AL_FD2F7FEE3, Traes_1AL_FD7448458, Traes_1AL_FE11953B2, Traes_1AS_90426254D, Traes_1AS_A1EBB4F1C, Traes_1AS_F3EAEC435, Traes_1BL_2B7961A65, Traes_1BL_464277619, Traes_1BL_4FBC07444, Traes_1BL_6B9E617F7, Traes_1BL_72808D4CB, Traes_1BL_7B1831D79, Traes_1BL_8342F9575, Traes_1BL_96C6A1112, Traes_1BL_B15E6DF46, Traes_1BL_B15E6DF461, Traes_1BL_C94CBC376, Traes_1BL_CC5F2A1BD,
Traes_1BL_CC5F2A1BD1, Traes_1BL_D510923C2, Traes_1BL_DBC65131C, Traes_1BL_DEA065330, Traes_1BS_0626E8DE7, Traes_1BS_081FAB9CA, Traes_1BS_1012C7359, Traes_1BS_215525F54, Traes_1BS_336C90B81, Traes_1BS_4BA296C26, Traes_1BS_52F0DAD1E1, Traes_1BS_6F2CC2850, Traes_1BS_A946C6630, Traes_1BS_B52288482, Traes_1BS_B9324E371, Traes_1BS_CE840DC06, Traes_1BS_DCB303177, Traes_1BS_EAEF5F7A61, Traes_1BS_F226DF9B4, Traes_1DL_0E4BA3B9A, Traes_1DL_24C51F870, Traes_1DL_42AF2107B, Traes_1DL_4B70D0EAC, Traes_1DL_4C2C22656, Traes_1DL_5784EAE59,
Traes_1DL_5ACBC5D09, Traes_1DL_645A2ECC0, Traes_1DL_717DA8B3F, Traes_1DL_8D7CE3666, Traes_1DL_9ACB9CE23, Traes_1DL_B1B8ADCC3, Traes_1DL_B503A6C26, Traes_1DL_C420A4A4E, Traes_1DL_C875BF063, Traes_1DL_FB125A9AA, Traes_1DS_1985D8B8B, Traes_1DS_383BB6F7A, Traes_1DS_497D5C077, Traes_1DS_6F2879364, Traes_1DS_B84467B9B, Traes_2AL_0B490D7DD, Traes_2AL_0CFD876A9, Traes_2AL_158F8EE88, Traes_2AL_29B7234E2, Traes_2AL_42B045FBC, Traes_2AL_44B0F2E5E, Traes_2AL_510845650, Traes_2AL_666CD05C0, Traes_2AL_7533C8057, Traes_2AL_77F70A60C,
Traes_2AL_9AD482C35, Traes_2AL_C13CD3ECB, Traes_2AL_C3AFDEEBB, Traes_2AL_CFC315813, Traes_2AL_E14DBCFFE, Traes_2AL_E1CE84FD9, Traes_2AL_ED56E8D10, Traes_2AL_F5ACDF602, Traes_2AS_174193654, Traes_2AS_2515A52E9, Traes_2AS_5273120F4, Traes_2AS_649416544, Traes_2AS_6C89A3064, Traes_2AS_78F269789, Traes_2AS_8623E1AB9, Traes_2AS_88A2E1E19, Traes_2AS_B45C771F0, Traes_2AS_C24F72BD8, Traes_2AS_CF67B6097, Traes_2AS_EBCD1C99B, Traes_2BL_0021AA419, Traes_2BL_0574E1B45, Traes_2BL_181134445, Traes_2BL_185ED969B, Traes_2BL_1E1DA82CC,
Traes_2BL_21BEB1963, Traes_2BL_23678833C, Traes_2BL_312F06C61, Traes_2BL_34C8D58E2, Traes_2BL_3B40ADBC3, Traes_2BL_3D8015131, Traes_2BL_3DE584535, Traes_2BL_6E1115609, Traes_2BL_769B7EAAF, Traes_2BL_9DBC04D47, Traes_2BL_B9538B34A, Traes_2BL_BFCA62489, Traes_2BL_C80835336, Traes_2BL_CF47A74CC, Traes_2BL_E02A83F66, Traes_2BL_E25CAC0B3, Traes_2BL_FDFB73D87, Traes_2BS_15744CFD6, Traes_2BS_221659629, Traes_2BS_28B8447B8, Traes_2BS_480F818C8, Traes_2BS_590A24E6A, Traes_2BS_B83FBBF5B, Traes_2BS_D527C806E, Traes_2BS_E446D97FD,
Traes_2BS_E8E5ED03B, Traes_2BS_E9169994C, Traes_2BS_F172A4661, Traes_2DL_17A4523CD, Traes_2DL_1C3819DB2, Traes_2DL_240A56F39, Traes_2DL_393978C30, Traes_2DL_44552FCF2, Traes_2DL_4C7EBA068, Traes_2DL_4D260CDD4, Traes_2DL_51FF05F66, Traes_2DL_709C81859, Traes_2DL_85F71E0D6, Traes_2DL_8AC61BC73, Traes_2DL_8BF5C6D4F, Traes_2DL_8D010DF80, Traes_2DL_B37EC8078, Traes_2DL_B9AD9A9C9, Traes_2DL_EA1297A24, Traes_2DS_163887526, Traes_2DS_61CF31341, Traes_2DS_84B0B1272, Traes_2DS_87EBC0D01, Traes_2DS_895D44BD6, Traes_2DS_9D2865871,
Traes_2DS_A8882442F, Traes_2DS_B91C60501, Traes_2DS_B91C605011, Traes_2DS_BAA8EBE4C, Traes_2DS_E2409D8B1, Traes_3AL_0A46D679D, Traes_3AL_2D0B3FAEF, Traes_3AL_3ACAED752, Traes_3AL_5A32673FC, Traes_3AL_5C66EE0E3, Traes_3AL_7F6DCF073, Traes_3AL_BA3282492, Traes_3AL_BC92FD650, Traes_3AL_C86B3A863, Traes_3AL_E6E9E7766, Traes_3AL_F6A0F0677, Traes_3AL_FED51E346, Traes_3AS_1B147B660, Traes_3AS_4C97FEA56, Traes_3AS_59FF0B1BD, Traes_3AS_67064ECA9, Traes_3AS_C18A1DAA7, Traes_3AS_E331C067B, Traes_3B_08348F0C2, Traes_3B_8187F4BBF,
Traes_3B_8B9B2BEA1, Traes_3B_A6ED47B15, Traes_3B_C29DEF4A1, Traes_3DL_19B93185D, Traes_3DL_1CCCB0069, Traes_3DL_3E215D878, Traes_3DL_802129ED0, Traes_3DL_8B818F8EB, Traes_3DL_C00E5FDA9, Traes_3DL_C1FD5EB05, Traes_3DL_C81B58D98, Traes_3DS_614EAE8E9, Traes_3DS_72F26BD77, Traes_3DS_767DC2DEB, Traes_3DS_A226C720F, Traes_3DS_F20CF3336, Traes_3DS_F7EB295C9, Traes_4AL_286F71214, Traes_4AL_2CBF8EFBF, Traes_4AL_42B8CC574, Traes_4AL_4547FCBE4, Traes_4AL_5E4CA8909, Traes_4AL_8DE0CBE83, Traes_4AL_948151631, Traes_4AL_AFF15F2E5,
Traes_4AL_BE405B578, Traes_4AL_BF13412D4, Traes_4AL_CDEA91142, Traes_4AL_CF95F8A58, Traes_4AL_EBB1AE5C6, Traes_4AL_F23E707CB, Traes_4AL_F4DF89084, Traes_4AS_677C1A17A, Traes_4AS_9450AD3F4, Traes_4AS_E344E1462, Traes_4AS_E7F252662, Traes_4AS_EECF41BA4, Traes_4AS_FE44F8BBD, Traes_4BL_03B8EA3BF, Traes_4BL_34C9568C8, Traes_4BL_42753F0C1, Traes_4BL_5406CAE71, Traes_4BL_8F005532B, Traes_4BL_9A3730016, Traes_4BL_AF807E1AC, Traes_4BL_BAB7E69F8, Traes_4BL_C74A9C0D0, Traes_4BL_CDCFB216C, Traes_4BL_E10E27E27, Traes_4BL_E74923982,
Traes_4BS_088611AA4, Traes_4BS_23E4739D7, Traes_4BS_3BA45A792, Traes_4BS_7111CD972, Traes_4BS_7111CD9721, Traes_4BS_75DE8DFF7, Traes_4BS_98BEA1986, Traes_4BS_E2F6D8493, Traes_4DL_00E53881E, Traes_4DL_08575C185, Traes_4DL_0E631805A, Traes_4DL_26C60E33B, Traes_4DL_47D3A04DB, Traes_4DL_50DA216DF, Traes_4DL_54E14ABCB, Traes_4DL_59DFE7A4C, Traes_4DL_5DDA2F9ED, Traes_4DL_6C4C07D23, Traes_4DL_89F665BC6, Traes_4DL_92929B323, Traes_4DL_9992A99F2, Traes_4DL_B57A76D40, Traes_4DL_C081F2F9C, Traes_4DL_D45EA2CF0, Traes_4DL_DBA01668C,
Traes_4DL_E94B5B339, Traes_4DL_ED33A8070, Traes_4DL_F4D7728EC, Traes_4DL_F6BFBB9D9, Traes_4DL_F985E6433, Traes_4DL_FF5792B98, Traes_4DL_FFF7A4E01, Traes_4DS_0B2295F71, Traes_4DS_21B8E0FF7, Traes_4DS_70D1268E0, Traes_4DS_8BBA5B5A4, Traes_4DS_956E7A26B, Traes_4DS_9C01B536B, Traes_4DS_B0F4403F4, Traes_4DS_DA83A5E27, Traes_4DS_E92A563FD, Traes_4DS_F24FED64E, Traes_5AL_156B388C2, Traes_5AL_230E9CFDD, Traes_5AL_538EC4C86, Traes_5AL_55A1DA70A, Traes_5AL_5EEE80BD4, Traes_5AL_6D9620C16, Traes_5AL_6E98DE4DC, Traes_5AL_82A5A56F0,
Traes_5AL_99EE27966, Traes_5AL_D3693900B, Traes_5AL_DD30903BD, Traes_5AL_DE0132804, Traes_5AS_2B56339E2, Traes_5AS_DC41069CE, Traes_5AS_DC4B1D58C, Traes_5AS_E917CDEE6, Traes_5AS_EEDF2C85D, Traes_5BL_10BF821D1, Traes_5BL_185FFF233, Traes_5BL_4FFD33840, Traes_5BL_4FFD338401, Traes_5BL_52E065039, Traes_5BL_547E26013, Traes_5BL_67CCECBB1, Traes_5BL_6DAC11BA3, Traes_5BL_78AA45906, Traes_5BL_A5532B750, Traes_5BL_BE27D9956, Traes_5BL_BFD961CFA, Traes_5BL_C0FFD3B02, Traes_5BL_C294B5D04, Traes_5BL_CFE26736C, Traes_5BL_E1FEF86BE,
Traes_5BL_E92009521, Traes_5BL_ED9E423FA, Traes_5BL_F8DC1B1E7, Traes_5BS_181BFD74E, Traes_5BS_2C00B0492, Traes_5BS_713A46450, Traes_5BS_78EC147D8, Traes_5BS_8560EC011, Traes_5BS_A5532B750, Traes_5BS_BD97A829F, Traes_5BS_FF44610EF1, Traes_5DL_2DA727820, Traes_5DL_54583EFD1, Traes_5DL_63F6E8668, Traes_5DL_7ACFC3249, Traes_5DL_95F4C47A7, Traes_5DL_A8C92BAC1, Traes_5DL_B63272D9E1, Traes_5DL_CA6205A6B, Traes_5DL_CAA439D94, Traes_5DL_CE81982AA, Traes_5DL_EB4BBE4BF, Traes_5DL_F409A9BD7, Traes_5DS_00D643B81, Traes_5DS_446974FE9,
Traes_5DS_464E38624, Traes_5DS_BB388ED7C, Traes_5DS_CB97018C5, Traes_5DS_D8E0A42C7, Traes_5DS_DBD03AC91, Traes_5DS_DEAAAEFB7, Traes_5DS_DEFCEE0BB, Traes_5DS_FCE7BC3FA, Traes_6AL_55A2DB2C6, Traes_6AL_5C48AC7D7, Traes_6AL_8C94AE87C, Traes_6AL_AA4DC0068, Traes_6AL_BFB21AE09, Traes_6AL_CD95299CC, Traes_6AL_ED19B39CA, Traes_6AL_F6620C224, Traes_6AS_22ADA9FB1, Traes_6AS_466C52F9E, Traes_6AS_482B76EBE, Traes_6AS_606F61E8B, Traes_6AS_F8B0BC10E, Traes_6BL_1B2012597, Traes_6BL_259A31316, Traes_6BL_259A313161, Traes_6BL_2981FD934,
Traes_6BL_71ABF50AC, Traes_6BL_8E36C796D, Traes_6BL_9762E8C64, Traes_6BL_AE1972933, Traes_6BL_E02BC2501, Traes_6BS_2C1B13754, Traes_6BS_945FD8DAC1, Traes_6BS_C6B49DD3D, Traes_6DL_31E70BF0E, Traes_6DL_36647E54A, Traes_6DL_38B41C198, Traes_6DL_67CB4B24E, Traes_6DL_A014E9069, Traes_6DL_D3EA19F4E, Traes_6DS_173E4335E, Traes_6DS_17EA25132, Traes_6DS_1CEB2385D, Traes_6DS_3159FF128, Traes_6DS_6AA26AEEA, Traes_6DS_9E854E701, Traes_6DS_A3EFD9656, Traes_7AL_10D2723DC, Traes_7AL_135129885, Traes_7AL_21D5B8A6D, Traes_7AL_29CA73682,
Traes_7AL_2E6A52773, Traes_7AL_3494CBFFA, Traes_7AL_39BF2068B, Traes_7AL_47158BA7C, Traes_7AL_598B4735F, Traes_7AL_9F3DA9A7D, Traes_7AL_B04A9065D, Traes_7AL_CA3D296A7, Traes_7AS_442779CF1, Traes_7AS_4E166C26F, Traes_7AS_563892127, Traes_7AS_A0F81D4C9, Traes_7AS_A7B291F8B, Traes_7BL_0CA5727C0, Traes_7BL_157367436, Traes_7BL_43A31F671, Traes_7BL_4815ACB6E, Traes_7BL_994115D1B, Traes_7BL_ACB2904C2, Traes_7BL_CE48C2C01, Traes_7BL_DD9908851, Traes_7BL_FFADC3D0B, Traes_7BS_07D7DA59D, Traes_7BS_13EA9BF78, Traes_7BS_1A4EAC2F8,
Traes_7BS_380B16F8A, Traes_7BS_462DD3C32, Traes_7BS_5A43527F91, Traes_7BS_9927262C2, Traes_7BS_AE28AAEF5, Traes_7BS_C08631356, Traes_7DL_20BFD8A19, Traes_7DL_40F8B159E1, Traes_7DL_541062872, Traes_7DL_A3937AFA2, Traes_7DL_B3141A94A, Traes_7DL_E4240218E, Traes_7DL_EC9DA9A4E, Traes_7DL_F26A1EB70, Traes_7DS_01C7E3106, Traes_7DS_12FFF729B, Traes_7DS_3393E37FF, Traes_7DS_4759ECAEF, Traes_7DS_5C5951784, Traes_7DS_5E8261598, Traes_7DS_619733045, Traes_7DS_7921E91F6, Traes_7DS_9964AFE16, Traes_7DS_A088D07E7, Traes_7DS_B010D4D1E,
Traes_7DS_C3156CCF6, Traes_7DS_DA68E00EB

Regulon: Traes_4AL_5E7F93445 targets
